Organism: Methanoculleus marisnigri JR1. Proteins placed by automatic annotation (unreviewed entries).

Sub-pathway: IMP from hypoxanthine
Step 1 of 1: hypoxanthine phosphoribosyltransferase (EC 2.4.2.8). Genes: hpt (Memar_1847, A3CWM3)
  IMP + diphosphate = hypoxanthine + 5-phospho-alpha-D-ribose 1-diphosphate [RHEA:17973]
  GMP + diphosphate = guanine + 5-phospho-alpha-D-ribose 1-diphosphate [RHEA:25424]

Pathway: IMP biosynthesis via salvage pathway (purine metabolism) in Methanoculleus marisnigri JR1.
